AMP biosynthesis via de novo pathway in Phocaeicola massiliensis B84634 = Timone 84634 = DSM 17679 = JCM 13223

Class: Purine metabolism. Proteins placed by automatic annotation (unreviewed entries).

Sub-pathway: AMP from IMP
Step 1 of 2: adenylosuccinate synthase (EC 6.3.4.4). Genes: purA (HMPREF1534_02206, U6RHZ3)
  IMP + L-aspartate + GTP = N(6)-(1,2-dicarboxyethyl)-AMP + GDP + phosphate + 2 H(+) [RHEA:15753]
Step 2 of 2: adenylosuccinate lyase (EC 4.3.2.2). Genes: HMPREF1534_03030 (U6RAV0)
  N(6)-(1,2-dicarboxyethyl)-AMP = fumarate + AMP [RHEA:16853]
  (2S)-2-[5-amino-1-(5-phospho-beta-D-ribosyl)imidazole-4-carboxamido]succinate = 5-amino-1-(5-phospho-beta-D-ribosyl)imidazole-4-carboxamide + fumarate [RHEA:23920]
